A KEGG organism pathway
Organism: Pseudomonas versuta (Prokaryotes > Bacteria > other Gammaproteobacteria > Pseudomonas)
Projected from a reference pathway through KEGG orthologs, so not all of it need apply to this organism.

Genes:
  rpoB (AOC04_22625): DNA-directed RNA polymerase subunit beta [K03043; EC 2.7.7.6]
  AOC04_22630: DNA-directed RNA polymerase subunit beta' [K03046; EC 2.7.7.6]
  AOC04_22785: DNA-directed RNA polymerase subunit alpha [K03040; EC 2.7.7.6]
  AOC04_20705: DNA-directed RNA polymerase subunit omega [K03060; EC 2.7.7.6]

Name of this pathway: RNA polymerase - Pseudomonas versuta
KEGG pathway ppsy03020
Class: Genetic Information Processing > Transcription
